L-threonine biosynthesis in Lentibacillus cibarius

Class: Amino-acid biosynthesis. Proteins placed by automatic annotation (unreviewed entries).

Sub-pathway: L-threonine from L-aspartate
Step 1 of 5: aspartate kinase (EC 2.7.2.4). Genes: dapG (FH966_12505, A0A549YKP0), FH966_13645 (A0A549YLA6)
  L-aspartate + ATP = 4-phospho-L-aspartate + ADP [RHEA:23776]
Step 2 of 5: aspartate-semialdehyde dehydrogenase (EC 1.2.1.11). Genes: asd (FH966_12500, A0A549YKN7)
  L-aspartate 4-semialdehyde + phosphate + NADP(+) = 4-phospho-L-aspartate + NADPH + H(+) [RHEA:24284]
Step 3 of 5: homoserine dehydrogenase (EC 1.1.1.3). Genes: FH966_05715 (A0A549YHC8)
  L-homoserine + NADP(+) = L-aspartate 4-semialdehyde + NADPH + H(+) [RHEA:15761]
Step 4 of 5: homoserine kinase (EC 2.7.1.39). Genes: thrB (FH966_05725, A0A549YH78)
  L-homoserine + ATP = O-phospho-L-homoserine + ADP + H(+) [RHEA:13985]
Step 5 of 5: threonine synthase (EC 4.2.3.1). Genes: FH966_05720 (A0A549YHB8)
  O-phospho-L-homoserine + H2O = L-threonine + phosphate [RHEA:10840]
